AGORA2 Escherichia sp 4 1 40B: Drug metabolism
Organism: Escherichia sp 4 1 40B
184 reactions and 3 genes.

reaction | equation | compartment | EC | gene rule | PMID
1-hydroxy S-ibuprofen beta-glucuronidase | 1-hydroxy S-ibuprofen-glucuronide + H2O → 1-hydroxy S-ibuprofen + D-glucuronate + H+ | cytosol | - | 457401.3.445_56.peg | -
1-OH-midazolam-glucuronide beta-glucuronidase | 1-OH-midazolam-glucuronide + H2O → 1-OH-midazolam + D-glucuronate | cytosol | - | 457401.3.445_56.peg | -
2-hydroxy-atorvastatin-acyl-glucuronide beta-glucuronidase | 2-hydroxy-atorvastatin-acyl-glucuronide + H2O → 2-hydroxy-atorvastatin-acid / ortho-hydroxy-atorvastatin acid + D-glucuronate + H+ | cytosol | - | 457401.3.445_56.peg | -
2-hydroxy-atorvastatin-lactone-glucuronide beta-glucuronidase | 2-hydroxy-atorvastatin-lactone-glucuronide + H2O → 2-hydroxy-atorvastatin-lactone / ortho-hydroxy-atorvastatin lactone + D-glucuronate | cytosol | - | 457401.3.445_56.peg | -
2-hydroxy-S-ibuprofen beta-glucuronidase | 2-hydroxy S-ibuprofen-glucuronide + H2O → 2-hydroxy-S-ibuprofen + D-glucuronate + H+ | cytosol | - | 457401.3.445_56.peg | -
2-Hydroxy Carbamazepine Glucuronide beta-glucuronidase | 2-Hydroxy Carbamazepine Glucuronide + H2O → 2-Hydroxycarbamazepine + D-glucuronate | cytosol | - | 457401.3.445_56.peg | -
2-Hydroxymetronidazole Glucuronide beta-glucuronidase | 2-Hydroxymetronidazole Glucuronide + H2O → 2-Hydroxymetronidazole + D-glucuronate | cytosol | - | 457401.3.445_56.peg | -
3-hydroxy S-ibuprofen beta-glucuronidase | 3-hydroxy S-ibuprofen-glucuronide + H2O → 3-hydroxy S-ibuprofen + D-glucuronate + H+ | cytosol | - | 457401.3.445_56.peg | -
3-Hydroxy Carbamazepine Glucuronide beta-glucuronidase | 3-Hydroxy Carbamazepine Glucuronide + H2O → 3-Hydroxycarbamazepine + D-glucuronate | cytosol | - | 457401.3.445_56.peg | -
3-Hydroxydesloratadine Glucuronide beta-glucuronidase | 3-Hydroxydesloratadine Glucuronide + H2O → 3-Hydroxydesloratadine + D-glucuronate | cytosol | - | 457401.3.445_56.peg | -
3-Hydroxy N-Desethylamiodarone Glucuronide (3-Hydroxy_MDEA_Glc) (M15) beta-glucuronidase | 3-Hydroxy N-Desethylamiodarone Glucuronide (3-Hydroxy_MDEA_Glc) (M15) + H2O → 3-Hydroxy N-Desethylamiodarone (3-Hydroxy_MDEA) (M8) + D-glucuronate | cytosol | - | 457401.3.445_56.peg | -
3-Hydroxymorphinan O-Glucuronide beta-glucuronidase | 3-Hydroxymorphinan O-Glucuronide + H2O → 3-Hydroxymorphinan + D-glucuronate | cytosol | - | 457401.3.445_56.peg | -
4-Dehydroxytempol 1-O-Glucuronide beta-glucuronidase | 4-Dehydroxytempol 1-O-Glucuronide + H2O → 4-Dehydroxytempol + D-glucuronate + H+ | cytosol | - | 457401.3.445_56.peg | -
4-OH-midazolam-glucuronide beta-glucuronidase | 4-OH-midazolam-glucuronide + H2O → 4-OH-midazolam + D-glucuronate | cytosol | - | 457401.3.445_56.peg | -
4-Hydroxydiclofenac Glucuronide beta-glucuronidase | 4-Hydroxydiclofenac Glucuronide + H2O → 4-Hydroxydiclofenac + D-glucuronate + H+ | cytosol | - | 457401.3.445_56.peg | -
4-Hydroxybenzyl Ketoprofen Glucuronide beta-glucuronidase | 4-Hydroxybenzyl Ketoprofen Glucuronide + H2O → 4-Hydroxybenzyl Ketoprofen + D-glucuronate + H+ | cytosol | - | 457401.3.445_56.peg | -
4-Hydroxy Levamisole Glucuronide beta-glucuronidase | 4-Hydroxy Levamisole Glucuronide + H2O → 4-Hydroxy Levamisole (M1) + D-glucuronate | cytosol | - | 457401.3.445_56.peg | -
4-Hydroxymethamphetamine Glucuronide beta-glucuronidase | 4-Hydroxymethamphetamine Glucuronide + H2O → 4-Hydroxymethamphetamine + D-glucuronate + H+ | cytosol | - | 457401.3.445_56.peg | -
4-Hydroxypropranolol Glucuronide beta-glucuronidase | 4-Hydroxypropranolol Glucuronide + H2O → 4-Hydroxypropanolol + D-glucuronate | cytosol | - | 457401.3.445_56.peg | -
4-Hydroxy Triazolam Glucuronide beta-glucuronidase | 4-Hydroxy Triazolam Glucuronide + H2O → 4-Hydroxytriazolam + D-glucuronate | cytosol | - | 457401.3.445_56.peg | -
4-Hydroxyvoriconazole Glucuronide beta-glucuronidase | 4-Hydroxyvoriconazole Glucuronide + H2O → 4-Hydroxyvoriconazole + D-glucuronate + H+ | cytosol | - | 457401.3.445_56.peg | -
5-hydroxy-fluvastatin-glucuronide beta-glucuronidase | 5-hydroxy-fluvastatin-glucuronide + H2O → 5-hydroxy-fluvastatin + D-glucuronate | cytosol | - | 457401.3.445_56.peg | -
5-Hydroxy-Sulfapyridine-O-Glucuronide beta-glucuronidase | 5-Hydroxy-Sulfapyridine-O-Glucuronide + H2O → 5-Hydroxy-Sulfapyridine + D-glucuronate + H+ | cytosol | - | 457401.3.445_56.peg | -
6-beta-OH-gliclazide-glucuronide beta-glucuronidase | 6-beta-OH-gliclazide-glucuronide + H2O → 6-beta-OH-gliclazide + D-glucuronate | cytosol | - | 457401.3.445_56.peg | -
6-hydroxy-fluvastatin-glucuronide beta-glucuronidase | 6-hydroxy-fluvastatin-glucuronide + H2O → 6-hydroxy-fluvastatin + D-glucuronate | cytosol | - | 457401.3.445_56.peg | -
7-beta-OH-gliclazide beta-glucuronidase | 7-beta-OH-gliclazide-glucuronide + H2O → 7-beta-OH-gliclazide + D-glucuronate | cytosol | - | 457401.3.445_56.peg | -
7-hydroxy-Efavirenz Glucuronide beta-glucuronidase | 7-hydroxy-Efavirenz Glucuronide + H2O → 7-hydroxy-Efavirenz + D-glucuronate + H+ | cytosol | - | 457401.3.445_56.peg | -
8 14-Dihydroxyefavirenz Glucuronide beta-glucuronidase | 8,14-Dihydroxyefavirenz Glucuronide + H2O → 8,14-Dihydroxyefavirenz + D-glucuronate + H+ | cytosol | - | 457401.3.445_56.peg | -
8-hydroxy-Efavirenz Glucuronide beta-glucuronidase | 8-hydroxy-Efavirenz Glucuronide + H2O → 8-hydroxy-Efavirenz + D-glucuronate + H+ | cytosol | - | 457401.3.445_56.peg | -
5-aminosalicylic acid acetylation | 5-Aminosalicylic Acid (Mesalamine) + Acetyl-CoA → N-Acetyl-5-Aminosalicylic Acid + CoA | cytosol | - | 457401.3.577_48.peg | -
Acetaminophen glucuronide beta-glucuronidase | Acetaminophen glucuronide + H2O → acetaminophen/ paracetamol + D-glucuronate | cytosol | - | 457401.3.445_56.peg | -
Acetaminophen Glucuronide beta-glucuronidase | Acetaminophen Glucuronide + H2O → acetaminophen/ paracetamol + D-glucuronate | cytosol | - | 457401.3.445_56.peg | -
Acetyl 4-Aminobenzoylglycine Glucuronide beta-glucuronidase | Acetyl 4-Aminobenzoylglycine Glucuronide + H2O → Acetyl 4-Aminobenzoylglycine + D-glucuronate | cytosol | - | 457401.3.445_56.peg | -
Glycerone Phosphate Phosphohydrolase (Fostamatinib), periplasmatic | O2 [periplasm] + R788 (Fostamatinib) [periplasm] → CO2 [periplasm] + H+ [cytosol] + phosphate [cytosol] + R406 [periplasm] | several | - | - | -
4-Hydroxyalprazolam Glucuronide beta-glucuronidase | 4-Hydroxyalprazolam Glucuronide + H2O → 4-Hydroxyalprazolam + D-glucuronate | cytosol | - | 457401.3.445_56.peg | -
Alpha-Hydroxyalprazolam Glucuronide beta-glucuronidase | Alpha-Hydroxyalprazolam Glucuronide + H2O → Alpha-Hydroxyalprazolam + D-glucuronate | cytosol | - | 457401.3.445_56.peg | -
Desmethylalfentanil Glucuronide (AM14 Glucuronide) beta-glucuronidase | Desmethylalfentanil Glucuronide (AM14 Glucuronide) + H2O → Desmethylalfentanil (AM14) + D-glucuronate + H+ | cytosol | - | 457401.3.445_56.peg | -
AM1c-glucuronide (cyclosporine) beta-glucuronidase | AM1c-glucuronide (cyclosporine) + H2O → AM1c (cyclosporine) + D-glucuronate | cytosol | - | 457401.3.445_56.peg | -
N-(4-Hydroxyphenyl)Propanamide Glucuronide (AM5 Glucuronide) beta-glucuronidase | N-(4-Hydroxyphenyl)Propanamide Glucuronide (AM5 Glucuronide) + H2O → N-(4-Hydroxyphenyl)Propanamide (AM5) + D-glucuronate + H+ | cytosol | - | 457401.3.445_56.peg | -
Desmethylnoralfentanil Glucuronide (AM6 Glucuronide) beta-glucuronidase | Desmethylnoralfentanil Glucuronide (AM6 Glucuronide) + H2O → Desmethylnoralfentanil (AM6) + D-glucuronate + H+ | cytosol | - | 457401.3.445_56.peg | -
Carboxylamiodarone Glucuronide (M19) beta-glucuronidase | Carboxylamiodarone Glucuronide (M19) + H2O → Carboxylamiodarone (M12) + D-glucuronate + H+ | cytosol | - | 457401.3.445_56.peg | -
Amiodarone Glucuronide (M16) beta-glucuronidase | Amiodarone Glucuronide (M16) + H2O → Amiodarone + D-glucuronate + H+ | cytosol | - | 457401.3.445_56.peg | -
Amantadine M6 Glucuronide beta-glucuronidase | Amantadine M6 Glucuronide + H2O → Oxidation Product Of M3 M6 + D-glucuronate | cytosol | - | 457401.3.445_56.peg | -
4-Aminobenzoylglycine Glucuronide beta-glucuronidase | 4-Aminobenzoylglycine Glucuronide + H2O → 4-Aminobenzoylglycine + D-glucuronate | cytosol | - | 457401.3.445_56.peg | -
atorvastatin-acyl-glucuronide / G2 beta-glucuronidase | atorvastatin-acyl-glucuronide / G2 → atorvastatin-lactone + D-glucuronate | cytosol | - | 457401.3.445_56.peg | -
atorvastatin-ether-glucuronide -G1 beta-glucuronidase | atorvastatin-ether-glucuronide -G1 + 2 H2O → atorvastatin-acid + 2 D-glucuronate | cytosol | - | 457401.3.445_56.peg | -
atorvastatin-lactone-ether-glucuronide / G3 beta-glucuronidase | atorvastatin-lactone-ether-glucuronide / G3 + H2O → atorvastatin-lactone + D-glucuronate | cytosol | - | 457401.3.445_56.peg | -
Bis-(P-Hydroxy-Phenyl)-Pyridyl-2-Methane Glucuronide beta-glucuronidase | Bis-(P-Hydroxy-Phenyl)-Pyridyl-2-Methane Glucuronide + H2O → (Bis-(P-Hydroxyphenyl)-Pyridyl-2-Methane + D-glucuronate + H+ | cytosol | - | 457401.3.445_56.peg | -
BILR M10 beta-glucuronidase | BILR M10 + H2O → BILR 355 + D-glucuronate + H+ | cytosol | - | 457401.3.445_56.peg | -
BILR M12 beta-glucuronidase | BILR M12 + H2O → BILR M7 + D-glucuronate + H+ | cytosol | - | 457401.3.445_56.peg | -
BILR M15 beta-glucuronidase | BILR M15 + H2O → BILR M14 + D-glucuronate + H+ | cytosol | - | 457401.3.445_56.peg | -
BILR M16 beta-glucuronidase | BILR M16 + H2O → BILR 355 + D-glucuronate + H+ | cytosol | - | 457401.3.445_56.peg | -
Bosentan Glucuronide beta-glucuronidase | Bosentan Glucuronide + H2O → Bosentan + D-glucuronate + H+ | cytosol | - | 457401.3.445_56.peg | -
Benzoic Acid Glucuronide beta-glucuronidase | Benzoic Acid Glucuronide + H2O → benzoate + D-glucuronate + H+ | cytosol | - | 457401.3.445_56.peg | -
Chloramphenicol Microbiota nitroreduction, periplasmatic | Chloramphenicol [periplasm] + H+ [cytosol] + NADPH [cytosol] ⇌ H2O [cytosol] + NADP+ [cytosol] + Nitrosochloramphenicol [periplasm] | several | - | - | -
S-carboxy ibuprofen beta-glucuronidase | S-carboxy ibuprofen glucuronide + H2O → S-carboxy ibuprofen + D-glucuronate + H+ | cytosol | - | 457401.3.445_56.peg | -
Carbamazepine Glucuronide beta-glucuronidase | Carbamazepine Glucuronide + H2O → Carbamazepine + D-glucuronate | cytosol | - | 457401.3.445_56.peg | -
Cytochrome Cbb3 oxidase (Ubiquinol), periplasmatic | 4 H+ [cytosol] + 0.5 O2 [cytosol] + Ubiquinol-8 [cytosol] → H2O [cytosol] + 4 H+ [periplasm] + Ubiquinone-8 [cytosol] | several | - | - | -
CD6168 Glucuronide beta-glucuronidase | CD6168 Glucuronide + H2O → CD6168 + D-glucuronate + 2 H+ | cytosol | - | 457401.3.445_56.peg | -
Chloramphenicol 3-Glucuronide beta-glucuronidase | Chloramphenicol 3-Glucuronide + H2O → Chloramphenicol + D-glucuronate | cytosol | - | 457401.3.445_56.peg | -
Carboxycelecoxib Glucuronide beta-glucuronidase | Carboxycelecoxib Glucuronide + H2O → Carboxycelecoxib + D-glucuronate + H+ | cytosol | - | 457401.3.445_56.peg | -
Celecoxib Glucuronide beta-glucuronidase | Celecoxib Glucuronide + H2O → Celecoxib + D-glucuronate | cytosol | - | 457401.3.445_56.peg | -
Clopidogrel Acyl-Beta-D-Glucuronide beta-glucuronidase | Clopidogrel Acyl-Beta-D-Glucuronide + H2O → Clopidogrel Carboxylic Acid + D-glucuronate | cytosol | - | 457401.3.445_56.peg | -
cerivastatin-M1-glucuronide beta-glucuronidase | cerivastatin-M1-glucuronide + H2O → cerivastatin-M1 + D-glucuronate | cytosol | - | 457401.3.445_56.peg | -
cerivastatin-M23-glucuronide beta-glucuronidase | cerivastatin-M23-glucuronide + H2O → cerivastatin-M23 + D-glucuronate | cytosol | - | 457401.3.445_56.peg | -
Clonazepam Microbiota nitroreduction, periplasmatic | Clonazepam [periplasm] + 3 H+ [cytosol] + 3 NADPH [cytosol] ⇌ 7-Aminoclonazepam [periplasm] + 2 H2O [cytosol] + 3 NADP+ [cytosol] | several | - | - | -
Deaminated Amiodarone Glucuronide (M14) beta-glucuronidase | Deaminated Amiodarone Glucuronide (M14) + H2O → Deaminated Amiodarone (M5) + D-glucuronate | cytosol | - | 457401.3.445_56.peg | -
Diclofenac Acyl Glucuronide beta-glucuronidase | Diclofenac Acyl Glucuronide + H2O → Diclofenac + D-glucuronate + H+ | cytosol | - | 457401.3.445_56.peg | -
Di-N-Desethylamiodarone Glucuronide Conjugate (DDEA_Glc) beta-glucuronidase | Di-N-Desethylamiodarone Glucuronide Conjugate (DDEA_Glc) + H2O → Di-N-Desethylamiodarone (DDEA) + D-glucuronate | cytosol | - | 457401.3.445_56.peg | -
Desmethylastemozole Glucuronide beta-glucuronidase | Desmethylastemozole Glucuronide + H2O → Desmethylastemizole + D-glucuronate | cytosol | - | 457401.3.445_56.peg | -
Digoxin 16-Glucuronide beta-glucuronidase | Digoxin 16-Glucuronide + H2O → Digoxin + D-glucuronate + H+ | cytosol | - | 457401.3.445_56.peg | -
Deleobuvir Glucuronide beta-glucuronidase | Deleobuvir Glucuronide + H2O → Deleobuvir + D-glucuronate + 2 H+ | cytosol | - | 457401.3.445_56.peg | -
Donepezil Metabolite M11 beta-glucuronidase | Donepezil Metabolite M11 + H2O → 6-O-Desmethyldonepezil + D-glucuronate | cytosol | - | 457401.3.445_56.peg | -
Donepezil Metabolite M12 beta-glucuronidase | Donepezil Metabolite M12 + H2O → 5-O-Desmethyl Donepezil + D-glucuronate | cytosol | - | 457401.3.445_56.peg | -
Donepezil Metabolite M13 beta-glucuronidase | Donepezil Metabolite M13 + H2O → Donepezil Metabolite M9 + D-glucuronate | cytosol | - | 457401.3.445_56.peg | -
Donepezil Metabolite M14 beta-glucuronidase | Donepezil Metabolite M14 + H2O → Donepezil Metabolite M9 + D-glucuronate | cytosol | - | 457401.3.445_56.peg | -
Etravarine Dihydroxylated Glucuronide beta-glucuronidase | Etravarine Dihydroxylated Glucuronide + H2O → Etravarine Dihydroxylated (M4, M5, M6) + D-glucuronate + H+ | cytosol | - | 457401.3.445_56.peg | -
Dihydroxyvoriconazole Glucuronide beta-glucuronidase | Dihydroxyvoriconazole Glucuronide + H2O → Dihydroxyvoriconazole + D-glucuronate + H+ | cytosol | - | 457401.3.445_56.peg | -
Dextrorphan O-Glucuronide beta-glucuronidase | Dextrorphan O-Glucuronide + H2O → Dextrorphan + D-glucuronate + H+ | cytosol | - | 457401.3.445_56.peg | -
Efavirenz Glucuronide beta-glucuronidase | Efavirenz Glucuronide + H2O → Efavirenz + D-glucuronate + H+ | cytosol | - | 457401.3.445_56.peg | -
Eltrombopag Glucuronide (M2) beta-glucuronidase | Eltrombopag Glucuronide (M2) + H2O → Eltrombopag + D-glucuronate + H+ | cytosol | - | 457401.3.445_56.peg | -
Eltrombopag M4 (Glucuronide Conjugate) beta-glucuronidase | Eltrombopag M4 (Glucuronide Conjugate) + H2O → D-glucuronate + H+ + Sb_Y (Intermediate Of M4) | cytosol | - | 457401.3.445_56.peg | -
Estradiol-17-glucuronide beta-glucuronidase | 17beta-estradiol 3-glucosiduronic acid + H2O → Estradiol c + D-glucuronate + H+ | cytosol | - | 457401.3.445_56.peg | -
Estriol-16-glucuronide beta-glucuronidase | 16-Glucuronide-estriol + H2O → Estriol c + D-glucuronate + H+ | cytosol | - | 457401.3.445_56.peg | -
Estrone-3-glucuronide beta-glucuronidase | estrone 3-glucosiduronic acid + H2O → Estrone cytosol + D-glucuronate + H+ | cytosol | - | 457401.3.445_56.peg | -
Ezetimibe Glucuronide beta-glucuronidase | Ezetimibe Glucuronide + H2O → Ezetimibe + D-glucuronate | cytosol | - | 457401.3.445_56.peg | -
Cytosine Deaminase (5-Fluorocytosine) | 5-Fluorocytosine + H2O + H+ → 5-Fluorouracil + Ammonium | cytosol | - | 457401.3.2329.peg | -
Cytosine Deaminase (5-Fluorocytosine), periplasmatic | 5-Fluorocytosine + H2O + H+ → 5-Fluorouracil + Ammonium | periplasm | - | - | -
fluvstatin-glucuronide beta-glucuronidase | fluvstatin-glucuronide + H2O → fluvastatin + D-glucuronate | cytosol | - | 457401.3.445_56.peg | -
des-isopropyl-dihydro-fluvastatin-tetranor-glucuronide beta-glucuronidase | des-isopropyl-dihydro-fluvastatin-tetranor-glucuronide + H2O → des-isopropyl-dihydro-fluvastatin-tetranor + D-glucuronate | cytosol | - | 457401.3.445_56.peg | -
Galantamine Glucuronide beta-glucuronidase | Galantamine Glucuronide + H2O → D-glucuronate + Galantamine | cytosol | - | 457401.3.445_56.peg | -
Gemfibrozil 1-O-Beta-Glucuronide beta-glucuronidase | Gemfibrozil 1-O-Beta-Glucuronide + H2O → D-glucuronate + Gemfibrozil + H+ | cytosol | - | 457401.3.445_56.peg | -
M3 Glucuronide beta-glucuronidase | M3 Glucuronide + H2O → D-glucuronate + Gemfibrozil M3 (Benzoic Acid Metabolite) + H+ | cytosol | - | 457401.3.445_56.peg | -
M2 Glucuronide beta-glucuronidase | M2 Glucuronide + H2O → D-glucuronate + Gemfibrozil M2 (Benzyl Alcohol Metabolite) + H+ | cytosol | - | 457401.3.445_56.peg | -
M1 Glucuronide beta-glucuronidase | M1 Glucuronide + H2O → D-glucuronate + Gemfibrozil M1 (4-Ring Hydroxylated Metabolite) + H+ | cytosol | - | 457401.3.445_56.peg | -
glucuronide-thiomethyl-acetaminophen conjugate beta-glucuronidase | glucuronide-thiomethyl-acetaminophen conjugate + H2O → D-glucuronate + thiomethyl-conjugate-acetaminophen | cytosol | - | 457401.3.445_56.peg | -
H+/K+ Gastric/Non-Gastric P-ATPase And ABC ATPase, periplasmatic | ATP [cytosol] + H2O [cytosol] + potassium [periplasm] → ADP [cytosol] + H+ [periplasm] + potassium [cytosol] + phosphate [cytosol] | several | 3.6.3.10, 3.6.3.12 | - | -
Hesperetin 3 7-Diglucuronide beta-glucuronidase | H2O + Hesperetin 3,7-Diglucuronide → D-glucuronate + Hesperetin 7-O-Glucuronide (Aglycone Of Hesperidin) | cytosol | - | 457401.3.445_56.peg | -
Hesperetin 7-O-Glucuronide (Aglycone Of Hesperidin) beta-glucuronidase | H2O + Hesperetin 7-O-Glucuronide (Aglycone Of Hesperidin) → D-glucuronate + Hesperetin | cytosol | - | 457401.3.445_56.peg | -
Hesperetin 3 7-Diglucuronide beta-glucuronidase | H2O + Hesperetin 3,7-Diglucuronide → D-glucuronate + Hesperetin 3-O-Glucuronide (Aglycone Of Hesperidin) | cytosol | - | 457401.3.445_56.peg | -
Hesperetin 3-O-Glucuronide (Aglycone Of Hesperidin) beta-glucuronidase | H2O + Hesperetin 3-O-Glucuronide (Aglycone Of Hesperidin) → D-glucuronate + Hesperetin | cytosol | - | 457401.3.445_56.peg | -
Hesperetin 3-O-Glucuronide 7-Sulfate beta-glucuronidase | H2O + Hesperetin 3-O-Glucuronide 7-Sulfate → D-glucuronate + H+ + Hesperetin 7-O-Sulfate | cytosol | - | 457401.3.445_56.peg | -
Hesperetin 7-O-Glucuronide 3-Sulfate beta-glucuronidase | H2O + Hesperetin 7-O-Glucuronide 3-Sulfate → D-glucuronate + H+ + Hesperetin 3-O-Sulfate | cytosol | - | 457401.3.445_56.peg | -
ibuprofen acyl glucuronide beta-glucuronidase | H2O + ibuprofen acyl glucuronide → D-glucuronate + H+ + ibuprofen-S | cytosol | - | 457401.3.445_56.peg | -
Indomethacin Glucuronide beta-glucuronidase | H2O + Indomethacin Glucuronide → D-glucuronate + H+ + Indomethacin | cytosol | - | 457401.3.445_56.peg | -
Indanyl Glucuronide M1 beta-glucuronidase | H2O + Indanyl Glucuronide M1 → D-glucuronate + H+ + Indinavir | cytosol | - | 457401.3.445_56.peg | -
5-aminosalicylic acid acetylation | Acetyl-CoA + Isoniazid ⇌ N-Acetylisoniazid + CoA | cytosol | - | 457401.3.577_48.peg | -
Isosorbide 5-Mononitrate 2-Beta-D-Glucuronide beta-glucuronidase | H2O + Isosorbide 5-Mononitrate 2-Beta-D-Glucuronide → D-glucuronate + Isosorbide 5-Mononitrate | cytosol | - | 457401.3.445_56.peg | -
Ketoprofen Glucuronide beta-glucuronidase | H2O + Ketoprofen Glucuronide → D-glucuronate + H+ + Ketoprofen (2-(3-Benzoylphenyl)Propionic Acid) | cytosol | - | 457401.3.445_56.peg | -
Losartan-N1-glucuronide beta-glucuronidase | H2O + Losartan-N1-glucuronide → D-glucuronate + H+ + Losartan | cytosol | - | 457401.3.445_56.peg | -
Losartan-M4 (glucuronide derivative) beta-glucuronidase | H2O + Losartan-M4 (glucuronide derivative) → D-glucuronate + H+ + Losartan-E3174/ losartan-M6 | cytosol | - | 457401.3.445_56.peg | -
Losartan-N2-glucuronide / Losartan-M7 beta-glucuronidase | H2O + Losartan-N2-glucuronide / Losartan-M7 → D-glucuronate + H+ + Losartan | cytosol | - | 457401.3.445_56.peg | -
Midazolam-glucuronide beta-glucuronidase | H2O + Midazolam-Glucuronide → D-glucuronate + H+ + Midazolam | cytosol | - | 457401.3.445_56.peg | -
Midazolam Glucuronide beta-glucuronidase | H2O + Midazolam Glucuronide → D-glucuronate + Midazolam | cytosol | - | 457401.3.445_56.peg | -
Misonidazole Glucuronide beta-glucuronidase | H2O + Misonidazole Glucuronide → D-glucuronate + Misonidazole | cytosol | - | 457401.3.445_56.peg | -
Morphine 3-Glucuronide beta-glucuronidase | H2O + Morphine 3-Glucuronide → D-glucuronate + H+ + Morphine | cytosol | - | 457401.3.445_56.peg | -
Morphine 6-Glucuronide beta-glucuronidase | H2O + Morphine 6-Glucuronide → D-glucuronate + H+ + Morphine | cytosol | - | 457401.3.445_56.peg | -
Metronidazole Beta-D-Glucuronide beta-glucuronidase | H2O + Metronidazole Beta-D-Glucuronide → D-glucuronate + Metronidazole | cytosol | - | 457401.3.445_56.peg | -
Nisoldipine (M5) Glucuronide beta-glucuronidase | H2O + Nisoldipine (M5) Glucuronide → D-glucuronate + H+ + Nisoldipine (M5) | cytosol | - | 457401.3.445_56.peg | -
Norverapamil Glucuronide beta-glucuronidase | H2O + H+ + Norverapamil Glucuronide → D-glucuronate + Norverapamil | cytosol | - | 457401.3.445_56.peg | -
beta-glucuronidase reaction product export Norverapamil, periplasmatic | Norverapamil [cytosol] → Norverapamil [periplasm] | several | - | - | -
Nitrazepam Microbiota nitroreduction, periplasmatic | 3 H+ [periplasm] + 3 NADPH [cytosol] + Nitrazepam, Benzalin, Neozepam [periplasm] ⇌ 7-Amino Nitrozepam [periplasm] + 2 H2O [periplasm] + 3 NADP+ [cytosol] | several | - | - | -
N-Hydroxylated Phenacetin Glucuronide beta-glucuronidase | N-Hydroxylated Phenacetin Glucuronide + H2O → N-Hydroxylated Phenacetin + D-glucuronate | cytosol | - | 457401.3.445_56.peg | -
O-Desmethylepigalantamine Glucuronide beta-glucuronidase | H2O + O-Desmethylepigalantamine Glucuronide → D-glucuronate + O-Desmethylepigalantamine | cytosol | - | 457401.3.445_56.peg | -
O-Desmethylgalantamine Glucuronide beta-glucuronidase | H2O + O-Desmethylgalantamine Glucuronide → D-glucuronate + O-Desmethylgalantamine | cytosol | - | 457401.3.445_56.peg | -
Etravarine Monohydroxylated Glucuronide (M7) beta-glucuronidase | H2O + Etravarine Monohydroxylated Glucuronide (M7) → D-glucuronate + H+ + Etravarine Monohydroxylated (M1, M2, M3) | cytosol | - | 457401.3.445_56.peg | -
Phenobarbital O-Glucuronide beta-glucuronidase | H2O + Phenobarbital O-Glucuronide → D-glucuronate + P-Hydroxyphenobarbital | cytosol | - | 457401.3.445_56.peg | -
3-(3-Hydroxyphenyl)Propionate Glucuronide beta-glucuronidase | H2O + 3-(3-Hydroxyphenyl)Propionate Glucuronide → D-glucuronate + p-hydroxyphenylpropionic acid | cytosol | - | 457401.3.445_56.peg | -
Phenacetin Glucuronide beta-glucuronidase | H2O + Phenacetin Glucuronide → N-Hydroxylated Phenacetin + D-glucuronate | cytosol | - | 457401.3.445_56.peg | -
Probenecid Acyl Beta-D-Glucuronide beta-glucuronidase | H2O + Probenecid Acyl Beta-D-Glucuronide → D-glucuronate + H+ + Probenecid | cytosol | - | 457401.3.445_56.peg | -
Prontosil Glucuronide beta-glucuronidase | H2O + Prontosil Glucuronide → D-glucuronate + Prontosil | cytosol | - | 457401.3.445_56.peg | -
Propranolol Glucuronide beta-glucuronidase | H2O + Propranolol Glucuronide → D-glucuronate + Propranolol | cytosol | - | 457401.3.445_56.peg | -
Paroxetine Mii Glucuronide beta-glucuronidase | H2O + Paroxetine Mii Glucuronide → D-glucuronate + H+ + Paroxetine Mii | cytosol | - | 457401.3.445_56.peg | -
Paroxetine Mi Glucuronide beta-glucuronidase | H2O + Paroxetine Mi Glucuronide → D-glucuronate + H+ + Paroxetine Mi | cytosol | - | 457401.3.445_56.peg | -
pitavastatin-glucuronide beta-glucuronidase | 2 H2O + pitavastatin-glucuronide → 2 D-glucuronate + 2 H+ + pitavastatin | cytosol | - | 457401.3.445_56.peg | -
pravastatin glucuronide beta-glucuronidase | H2O + pravastatin glucuronide → D-glucuronate + pravastatin | cytosol | - | 457401.3.445_56.peg | -
Lactam N-Glucuronide Of R406 beta-glucuronidase | H2O + Lactam N-Glucuronide Of R406 → D-glucuronate + H+ + R406 | cytosol | - | 457401.3.445_56.peg | -
Glucuronide R529 beta-glucuronidase | H2O + Glucuronide R529 → D-glucuronate + H+ + R529 | cytosol | - | 457401.3.445_56.peg | -
Regorafenib-glucuronide beta-glucuronidase | H2O + regorafenib-N-ß-glucuronide → D-glucuronate + H+ + Regorafenib | cytosol | - | 457401.3.445_56.peg | -
Repaglinide Acyl-Beta-D-Glucuronide beta-glucuronidase | H2O + Repaglinide Acyl-Beta-D-Glucuronide → D-glucuronate + H+ + Repaglinide | cytosol | - | 457401.3.445_56.peg | -
SKF 104557 Carbamyl Glucuronide beta-glucuronidase | H2O + SKF 104557 Carbamyl Glucuronide → CO2 + D-glucuronate + H+ + SKF 104557 (N-Despropyl Ropinirole) | cytosol | - | 457401.3.445_56.peg | -
SKF 96990 Glucuronide beta-glucuronidase | H2O + SKF 96990 Glucuronide → D-glucuronate + SKF 96990 | cytosol | - | 457401.3.445_56.peg | -
SKF 89124 Glucuronide beta-glucuronidase | H2O + SKF 89124 Glucuronide → D-glucuronate + Hydroxy Ropinirole | cytosol | - | 457401.3.445_56.peg | -
rosuvastatin-glucuronide beta-glucuronidase | 2 H2O + rosuvastatin-glucuronide → 2 D-glucuronate + 2 H+ + rosuvastatin | cytosol | - | 457401.3.445_56.peg | -
R-6-Hydroxywarfarin Glucuronate beta-glucuronidase | R-6-Hydroxywarfarin Glucuronate + H2O → R-6-Hydroxywarfarin + D-glucuronate + 2 H+ | cytosol | - | 457401.3.445_56.peg | -
R-7-Hydroxy Warfarin Glucuronate beta-glucuronidase | R-7-Hydroxy Warfarin Glucuronate + H2O → R-7-Hydroxywarfarin + D-glucuronate + 2 H+ | cytosol | - | 457401.3.445_56.peg | -
R-8-Hydroxywarfarin Glucuronate beta-glucuronidase | R-8-Hydroxywarfarin Glucuronate + H2O → R-8-Hydroxywarfarin + D-glucuronate + 2 H+ | cytosol | - | 457401.3.445_56.peg | -
SCH 488128 beta-glucuronidase | H2O + SCH 488128 → Ezetimibe + D-glucuronate | cytosol | - | 457401.3.445_56.peg | -
SCH 57871 Glucuronide beta-glucuronidase | H2O + SCH 57871 Glucuronide → D-glucuronate + SCH 57871 | cytosol | - | 457401.3.445_56.peg | -
Selenate reductase (2-demethylmenaquinone), periplasmatic | 2-Demethylmenaquinol 8 [cytosol] + selenate [periplasm] → 2-Demethylmenaquinone 8 [cytosol] + H2O [periplasm] + selenite [periplasm] | several | - | - | -
Selenate reductase (Menaquinol), periplasmatic | Menaquinol 8 [cytosol] + selenate [periplasm] → H2O [periplasm] + Menaquinone 8 [cytosol] + selenite [periplasm] | several | - | - | -
Nw 1689 Acyl Glucuronide beta-glucuronidase | H2O + Nw 1689 Acyl Glucuronide → D-glucuronate + H+ + Nw 1689 (N-Dealkylated Safinamide) | cytosol | - | 457401.3.445_56.peg | -
Sulfathiazole Glucuronide beta-glucuronidase | H2O + Sulfathiazole Glucuronide → D-glucuronate + Sulfathiazole | cytosol | - | 457401.3.445_56.peg | -
simvastatin-acyl-glucuronide beta-glucuronidase | H2O + simvastatin-acyl-glucuronide → D-glucuronate + H+ + simvastatin dihydroxy acid form | cytosol | - | 457401.3.445_56.peg | -
2-Sulfamoylacetylphenol Glucuronide beta-glucuronidase | H2O + 2-Sulfamoylacetylphenol Glucuronide → D-glucuronate + H+ + 2-Sulfamoylacetylphenol | cytosol | - | 457401.3.445_56.peg | -
SN38 glucuronide beta-glucuronidase | H2O + SN38 glucuronide → D-glucuronate + H+ + SN-38 | cytosol | - | 457401.3.445_56.peg | -
Sulfinpyrazone Glucuronide beta-glucuronidase | H2O + Sulfinpyrazone Glucuronide → D-glucuronate + Sulfinpyrazone | cytosol | - | 457401.3.445_56.peg | -
Sulfinpyrazone Sulfone Glucuronide beta-glucuronidase | H2O + Sulfinpyrazone Sulfone Glucuronide → D-glucuronate + Sulfinpyrazone Sulfone | cytosol | - | 457401.3.445_56.peg | -
Sitagliptin M3 (Ether Glucuronide Conjugate Of A Hydroxylated Derivative) beta-glucuronidase | H2O + Sitagliptin M3 (Ether Glucuronide Conjugate Of A Hydroxylated Derivative) → D-glucuronate + Sitagliptin | cytosol | - | 457401.3.445_56.peg | -
Sitagliptin M4 (N-Carbomyl Glucuronide Conjugate) beta-glucuronidase | H2O + H+ + Sitagliptin M4 (N-Carbomyl Glucuronide Conjugate) → CO2 + D-glucuronate + Sitagliptin | cytosol | - | 457401.3.445_56.peg | -
S-4-Hydroxywarfarin Glucuronate beta-glucuronidase | S-4-Hydroxywarfarin Glucuronate + H2O → S-4-Hydroxywarfarin + D-glucuronate + 2 H+ | cytosol | - | 457401.3.445_56.peg | -
S-6-Hydroxywarfarin Glucuronate beta-glucuronidase | S-6-Hydroxywarfarin Glucuronate + H2O → S-6-Hydroxywarfarin + D-glucuronate + 2 H+ | cytosol | - | 457401.3.445_56.peg | -
N-(2-Methyl-3-Chlorophenyl)-Anthranilic Acid beta-glucuronidase | H2O + N-(2-Methyl-3-Chlorophenyl)-Anthranilic Acid → D-glucuronate + H+ + Tolfenamic Acid | cytosol | - | 457401.3.445_56.peg | -
Troglitazone Glucuronide beta-glucuronidase | H2O + Troglitazone Glucuronide → D-glucuronate + Troglitazone | cytosol | - | 457401.3.445_56.peg | -
NAD(P) transhydrogenase, periplasmatic | 2 H+ [periplasm] + NADH [cytosol] + NADP+ [cytosol] → 2 H+ [cytosol] + NAD+ [cytosol] + NADPH [cytosol] | several | 1.6.1.1 | - | -
N-(2-Hydroxymethyl-3-Chlorophenyl)-Anthranilic Acid beta-glucuronidase | H2O + N-(2-Hydroxymethyl-3-Chlorophenyl)-Anthranilic Acid → D-glucuronate + H+ + Tolfenamic Acid 2 | cytosol | - | 457401.3.445_56.peg | -
N-(2-Hydroxymethyl-3-Chloro-4-Hydroxyphenyl)-Anthranilic Acid beta-glucuronidase | H2O + N-(2-Hydroxymethyl-3-Chloro-4-Hydroxyphenyl)-Anthranilic Acid → D-glucuronate + H+ + Tolfenamic Acid 2A | cytosol | - | 457401.3.445_56.peg | -
N-(2-Formyl-3-Chlorophenyl) Anthranilic Acid beta-glucuronidase | H2O + N-(2-Formyl-3-Chlorophenyl) Anthranilic Acid → D-glucuronate + H+ + Tolfenamic Acid 3 | cytosol | - | 457401.3.445_56.peg | -
Tolfenamic Acid M4A beta-glucuronidase | H2O + Tolfenamic Acid M4A → D-glucuronate + H+ + Tolfenamic Acid 1A | cytosol | - | 457401.3.445_56.peg | -
N-(2-Methyl-3- Chloro-4-Hydroxyphenyl)-Anthranilic Acid beta-glucuronidase | H2O + N-(2-Methyl-3- Chloro-4-Hydroxyphenyl)-Anthranilic Acid → D-glucuronate + H+ + Tolfenamic Acid 1A | cytosol | - | 457401.3.445_56.peg | -
Tolfenamic Acid M5A beta-glucuronidase | H2O + Tolfenamic Acid M5A → D-glucuronate + Tolfenamic Acid 1B | cytosol | - | 457401.3.445_56.peg | -
Tolfenamic Acid M5B beta-glucuronidase | H2O + Tolfenamic Acid M5B → D-glucuronate + N-(2-Methyl-3-Chloro-5-Hydroxyphenyl)-Anthranilic Acid | cytosol | - | 457401.3.445_56.peg | -
N-(2-Methyl-3-Chloro-5-Hydroxyphenyl)-Anthranilic Acid beta-glucuronidase | H2O + N-(2-Methyl-3-Chloro-5-Hydroxyphenyl)-Anthranilic Acid → D-glucuronate + H+ + Tolfenamic Acid 1B | cytosol | - | 457401.3.445_56.peg | -
N-(2-Carboxy-3-Chlorophenyl)-Anthranilic Acid beta-glucuronidase | H2O + N-(2-Carboxy-3-Chlorophenyl)-Anthranilic Acid → D-glucuronate + H+ + Tolfenamic Acid 4 | cytosol | - | 457401.3.445_56.peg | -
N-(2-Methyl-3-Chloro-4-Metoxyphenyl)-Anthranilic Acid beta-glucuronidase | H2O + N-(2-Methyl-3-Chloro-4-Metoxyphenyl)-Anthranilic Acid → D-glucuronate + H+ + Tolfenamic Acid 1X | cytosol | - | 457401.3.445_56.peg | -
Telmisartan Glucuronide beta-glucuronidase | H2O + Telmisartan Glucuronide → D-glucuronate + H+ + Telmisartan | cytosol | - | 457401.3.445_56.peg | -
Tolcapone N-Acetyl Amino Glucuronide beta-glucuronidase | H2O + Tolcapone N-Acetyl Amino Glucuronide → D-glucuronate + Tolcapone N-Acetyl Amino Metabolite | cytosol | - | 457401.3.445_56.peg | -
Tolcapone Amine Glucuronide beta-glucuronidase | H2O + Tolcapone Amine Glucuronide → D-glucuronate + Tolcapone Amine Derivative | cytosol | - | 457401.3.445_56.peg | -
Tolcapone 3-Beta-D-Glucuronide beta-glucuronidase | H2O + Tolcapone 3-Beta-D-Glucuronide → D-glucuronate + Tolcapone | cytosol | - | 457401.3.445_56.peg | -
Tempol 1-O-Glucuronide And 4-O-Glucoside beta-glucuronidase | H2O + Tempol 1-O-Glucuronide And 4-O-Glucoside → D-glucuronate + H+ + Tempol 4-O-Glucoside | cytosol | - | 457401.3.445_56.peg | -
Tempol 4-O-Glucuronide beta-glucuronidase | H2O + Tempol 4-O-Glucuronide → D-glucuronate + H+ + Tempol Hydroxylamine | cytosol | - | 457401.3.445_56.peg | -
thiomethyl-sulphoxide-acetaminophen-glucuronide beta-glucuronidase | H2O + thiomethyl-sulphoxide-acetaminophen-glucuronide → D-glucuronate + thiomethyl-sulphoxide-conjugate-acetaminophen | cytosol | - | 457401.3.445_56.peg | -
Eltrombopag M3 (Glucuronide Conjugate) beta-glucuronidase | 2 S-Adenosyl-L-homocysteine + Eltrombopag M3 (Glucuronide Conjugate) + 4 H+ + 2 NADH → 2 S-Adenosyl-L-methionine + D-glucuronate + 2 NAD+ + Sb-611855 (Intermediate Of M3) | cytosol | - | 457401.3.445_56.peg | -
glucuronide-conjugate of 3-methoxy-acetaminophen beta-glucuronidase | S-Adenosyl-L-methionine + glucuronide-conjugate of 3-methoxy-acetaminophen + H2O → 3-methoxy-acetaminophen + S-Adenosyl-L-homocysteine + D-glucuronate + H+ | cytosol | - | 457401.3.445_56.peg | -

Genes: 457401.3.445_56.peg, 457401.3.577_48.peg, 457401.3.2329.peg